Toll Like Receptor TLR6:TLR2 Cascade

Organism: Bos taurus
Source: Reactome R-BTA-168188; GO: toll-like receptor TLR6:TLR2 signaling pathway (GO:0038124)

Inferred computationally, by protein orthology, from the curated human pathway; names of forms and residue numbers follow that pathway's proteins.

PMID: 14977973

Parent pathway: Toll Like Receptor 2 (TLR2) Cascade
Sub-pathways:
- MyD88:MAL(TIRAP) cascade initiated on plasma membrane

Participating genes (sub-pathways included) (80): A0A3Q1MNG1, A0A3Q1NIT7, AGER, ALPK1, APP, ATF1, CASP8, CHUK, CREB1, DUSP3, DUSP4, DUSP6, DUSP7, ECSIT, F1MNJ6, F1N177, FOS, HMGB1, IKBIP, IKBKB, IKBKG, IRAK1, IRAK2, JUN, LRRC14, MAP2K4, MAP2K6, MAP3K1, MAP3K7, MAP3K8, MAPK1, MAPK11, MAPK14, MAPK3, MAPK7, MAPK8, MAPK9, MAPKAPK2, MAPKAPK3, N4BP1, NFKB1, NFKB2, NFKBIA, NFKBIB, NKIRAS1, NKIRAS2, NLRC5, NLRX1, NOD2, PELI1, PELI3, PPP2CA, PPP2CB, PPP2R1A, PPP2R1B, PPP2R5D, RELA, RIPK2, RPS27A, RPS6KA1, RPS6KA2, RPS6KA3, RPS6KA5, S100A12, S100B, TAB1, TAB2, TAB3, TIFA, TIRAP, TNIP2, TRAF2, TRAF6, UBA52, UBB, UBC, UBE2N, UBE2V1, USP14, VRK3